Regulon: 676728560 targets
Species: Sisymbrium irio
Database: PlantRegMap
Method: promoter motif matches that lie in conserved elements or pass the FunTFBS conservation filter

Targets with a functional binding site (FunTFBS) (55):
676710098, 676711266, 676711348, 676713974, 676714962, 676716762, 676717634, 676719698, 676719838, 676722330, 676723528, 676727058, 676728028, 676728390, 676729850, 676729990, 676730878, 676731770, 676732456, 676733222, 676735150, 676737564, 676737938, 676738290, 676739056,
676743040, 676744258, 676744862, 676745028, 676745746, 676746058, 676746074, 676749754, 676754992, 676756786, 676759212, 676759892, 676761088, 676762622, 676763064, 676767424, 676768274, 676770488, 676771646, 676773336, 676773784, 676775722, 676776440, 676777544, 676780376,
676781832, 676782020, 676786320, 676786336, 676794086

Targets with a motif in a conserved element (704):
676707934, 676708162, 676708438, 676708440, 676708450, 676708472, 676708478, 676708560, 676709082, 676709134, 676709786, 676709870, 676710044, 676710576, 676710678, 676710816, 676710896, 676710940, 676710946, 676710984, 676711000, 676711026, 676711164, 676711568, 676711682,
676712324, 676712360, 676712384, 676712700, 676712728, 676712732, 676712752, 676712760, 676712894, 676713652, 676713902, 676714036, 676714166, 676714184, 676714332, 676714644, 676714700, 676714986, 676715242, 676715514, 676715528, 676715530, 676715792, 676715964, 676716248,
676716506, 676716558, 676716686, 676717228, 676717364, 676717418, 676717442, 676717450, 676717698, 676717706, 676717708, 676717806, 676717940, 676718138, 676718198, 676718254, 676718276, 676718402, 676718598, 676718874, 676718960, 676719102, 676719176, 676719232, 676719338,
676719344, 676720492, 676720522, 676720532, 676720580, 676720724, 676720730, 676720802, 676720816, 676721038, 676721088, 676721178, 676721190, 676721212, 676721284, 676721318, 676721362, 676721370, 676721404, 676721556, 676721628, 676721688, 676721848, 676721924, 676721942,
676721944, 676721948, 676722040, 676722206, 676722898, 676722900, 676723082, 676723098, 676723104, 676723106, 676723188, 676723404, 676723406, 676723414, 676723428, 676723588, 676723718, 676723734, 676724028, 676724072, 676724144, 676724218, 676724242, 676724510, 676724576,
676724622, 676724624, 676724680, 676724890, 676725058, 676725232, 676725288, 676725352, 676725358, 676725378, 676725402, 676725510, 676725680, 676725724, 676725968, 676726142, 676726154, 676726198, 676726638, 676726752, 676726754, 676726806, 676726950, 676726998, 676727062,
676727194, 676727536, 676727570, 676727602, 676727868, 676727888, 676727900, 676727914, 676727916, 676727964, 676727988, 676728132, 676728144, 676728212, 676728266, 676728292, 676728454, 676728496, 676728538, 676728556, 676728568, 676728756, 676728772, 676728774, 676729018,
676729072, 676729120, 676729178, 676729412, 676729454, 676729542, 676729604, 676729702, 676729726, 676729846, 676729854, 676729986, 676730034, 676730458, 676730580, 676730582, 676730590, 676730766, 676730770, 676730990, 676731052, 676731054, 676731082, 676731114, 676731224,
676731270, 676731316, 676731376, 676731738, 676731762, 676731840, 676732498, 676732614, 676732654, 676732684, 676732802, 676732860, 676733080, 676733158, 676733268, 676733274, 676733490, 676733518, 676733624, 676733638, 676733654, 676733656, 676733710, 676734028, 676734328,
676734334, 676734382, 676734486, 676734738, 676734760, 676734782, 676734834, 676734884, 676734896, 676734942, 676735018, 676735128, 676735136, 676735148, 676735172, 676735178, 676735466, 676735520, 676735626, 676735688, 676735742, 676735792, 676735834, 676736120, 676736604,
676737274, 676737424, 676737538, 676737736, 676737800, 676737816, 676737908, 676737998, 676738218, 676738482, 676738486, 676738646, 676738784, 676739372, 676739388, 676739448, 676739560, 676739564, 676739586, 676739698, 676739722, 676740282, 676740418, 676740494, 676740508,
676740528, 676740542, 676740650, 676740652, 676740656, 676740692, 676740852, 676741236, 676741284, 676741302, 676741338, 676741362, 676741402, 676741642, 676742178, 676742340, 676742372, 676742438, 676742934, 676742956, 676743000, 676743044, 676743060, 676743080, 676743244,
676743246, 676743248, 676743254, 676743496, 676743534, 676743544, 676743818, 676743902, 676743904, 676743924, 676743926, 676744022, 676744172, 676744274, 676744666, 676744716, 676745208, 676745212, 676745218, 676745442, 676745650, 676745674, 676745700, 676745790, 676745902,
676745954, 676745972, 676746048, 676746070, 676746118, 676746170, 676746180, 676746318, 676746654, 676746716, 676746982, 676747038, 676747052, 676747110, 676747200, 676747330, 676747492, 676747538, 676747686, 676747742, 676747928, 676747958, 676748024, 676748036, 676748074,
676748252, 676748346, 676748424, 676748464, 676748794, 676748916, 676748938, 676748950, 676749068, 676749164, 676749210, 676749412, 676749456, 676749740, 676749906, 676749912, 676750034, 676750046, 676750068, 676750074, 676750516, 676750596, 676750998, 676751248, 676751356,
676751460, 676751468, 676751584, 676751790, 676751986, 676752174, 676752208, 676752312, 676752316, 676752320, 676752452, 676752454, 676752456, 676752458, 676752510, 676752524, 676752682, 676752708, 676752744, 676752884, 676752936, 676753032, 676753280, 676753314, 676753672,
676753736, 676753882, 676753992, 676754140, 676754144, 676754148, 676754360, 676754386, 676754528, 676754666, 676754668, 676754788, 676754792, 676754884, 676754902, 676755120, 676755266, 676755296, 676755362, 676755368, 676755414, 676755546, 676755620, 676755716, 676756082,
676756380, 676756402, 676756490, 676756524, 676756664, 676756730, 676756740, 676756744, 676756976, 676757088, 676757294, 676757300, 676757360, 676757390, 676757444, 676757546, 676757670, 676757708, 676757812, 676758136, 676758204, 676758346, 676758398, 676758510, 676758688,
676758698, 676758862, 676758934, 676759142, 676759224, 676759302, 676759524, 676759560, 676759622, 676759802, 676759808, 676759842, 676760180, 676760260, 676760278, 676760280, 676760292, 676760746, 676760892, 676761008, 676761132, 676761330, 676761370, 676761494, 676761910,
676761926, 676762104, 676762530, 676762536, 676762590, 676762600, 676762604, 676762650, 676762890, 676763044, 676763438, 676763678, 676764050, 676764142, 676764600, 676764764, 676764918, 676765130, 676765184, 676765188, 676765190, 676765360, 676765362, 676765380, 676765386,
676765432, 676765462, 676765482, 676765496, 676765606, 676765786, 676765824, 676765862, 676765866, 676766032, 676766156, 676766214, 676766230, 676766246, 676766336, 676766354, 676766400, 676766426, 676766470, 676766488, 676767250, 676767252, 676767414, 676767494, 676767562,
676767832, 676767920, 676768218, 676768584, 676769446, 676769782, 676769784, 676770012, 676770072, 676770230, 676770294, 676771412, 676771674, 676771764, 676771784, 676771906, 676772220, 676772240, 676772274, 676772298, 676773004, 676773156, 676773504, 676773804, 676773810,
676773812, 676773866, 676774168, 676774370, 676774792, 676774804, 676774824, 676775086, 676775304, 676775344, 676775492, 676775724, 676775832, 676776132, 676776412, 676776970, 676777390, 676777658, 676777788, 676777990, 676778006, 676778020, 676778482, 676778752, 676778894,
676779288, 676779290, 676779302, 676779330, 676779348, 676779388, 676779470, 676779750, 676780018, 676780180, 676780182, 676780372, 676780486, 676780610, 676780634, 676780670, 676780690, 676780722, 676780748, 676780806, 676780850, 676780940, 676780954, 676780956, 676780992,
676781030, 676781390, 676781394, 676781446, 676781452, 676781468, 676781700, 676781774, 676781868, 676781870, 676781930, 676782308, 676782310, 676782366, 676782378, 676782410, 676782424, 676782658, 676782786, 676783084, 676783140, 676783306, 676783326, 676783426, 676783552,
676783596, 676783784, 676784226, 676784300, 676784544, 676784564, 676784650, 676785208, 676785364, 676785422, 676785464, 676785544, 676785564, 676785566, 676785568, 676785614, 676785652, 676785720, 676785750, 676785782, 676786078, 676786084, 676786178, 676786218, 676786374,
676786752, 676786838, 676787102, 676787222, 676787612, 676787614, 676787856, 676787882, 676787890, 676787910, 676788100, 676788388, 676789130, 676789264, 676789268, 676789294, 676789348, 676789386, 676789456, 676789568, 676789570, 676789654, 676789706, 676789874, 676789984,
676790012, 676790160, 676790784, 676790832, 676790856, 676790978, 676791000, 676791038, 676791040, 676792036, 676792096, 676792392, 676792542, 676792554, 676792580, 676792714, 676793720, 676793808, 676794002, 676794038, 676794040, 676794062, 676794154, 676794538, 676794610,
676794778, 676794852, 676795030, 676795048
